One subsystem of AGORA2 Pantoea agglomerans MP2, a genome-scale metabolic model of Pantoea agglomerans MP2, version 2.01: 189 reactions and 26 genes (part 1 of 2).
Reactions are grouped by the subsystem they have in other AGORA2 strains.

1. 14-methyl-hexa-decanoyl-ACP[acyl-carrier-protein] transferase, EC 2.3.1.180
   14-methyl-hexa-decanoyl-ACP + CoA ⇌ acyl carrier protein + fa12coa,Anteiso-C17:0 CoA Anteisoheptadecanoyl-CoA  (cytoplasm)
   Genes: Pantoea_agglomerans_MP2__.RAST.CDS.3714 or Pantoea_agglomerans_MP2__.RAST.CDS.1622

2. 2-methylbutanoyl-CoA[acyl-carrier-protein] transferase, EC 2.3.1.180
   2-methylbutanoyl-CoA(4-) + acyl carrier protein ⇌ 2-methylbutanoyl-ACP,2-methylbutyryl-ACP + CoA  (cytoplasm)
   Genes: Pantoea_agglomerans_MP2__.RAST.CDS.1622 or Pantoea_agglomerans_MP2__.RAST.CDS.3714

3. 12-methyl-tetra-decanoyl-ACP[acyl-carrier-protein] transferase, EC 2.3.1.180
   12-methyl-tetra-decanoyl-ACP + CoA ⇌ acyl carrier protein + fa4coa,Anteiso-C15:0 CoA Anteisopentadecanoyl-CoA  (cytoplasm)
   Genes: Pantoea_agglomerans_MP2__.RAST.CDS.3714 or Pantoea_agglomerans_MP2__.RAST.CDS.1622

4. 2-methylpropionyl-CoA[acyl-carrier-protein] transferase, EC 2.3.1.180
   acyl carrier protein + isobutyryl-CoA(4-) ⇌ 2-methylpropionyl-ACP,isobutyryl-ACP + CoA  (cytoplasm)
   Genes: Pantoea_agglomerans_MP2__.RAST.CDS.3714 or Pantoea_agglomerans_MP2__.RAST.CDS.1622

5. 14-methyl-pentadecanoyl-ACP[acyl-carrier-protein] transferase, EC 2.3.1.180
   14-methyl-pentadecanoyl-ACP + CoA ⇌ acyl carrier protein + fa6coa,Iso-C16:0 CoA Isohexadecanoyl-CoA  (cytoplasm)
   Genes: Pantoea_agglomerans_MP2__.RAST.CDS.1622 or Pantoea_agglomerans_MP2__.RAST.CDS.3714

6. 15-methyl-hexa-decanoyl-ACP[acyl-carrier-protein] transferase, EC 2.3.1.180
   15-methyl-hexa-decanoyl-ACP + CoA ⇌ acyl carrier protein + fa11coa, Iso-C17:0 CoA Isoheptadecanoyl-CoA  (cytoplasm)
   Genes: Pantoea_agglomerans_MP2__.RAST.CDS.1622 or Pantoea_agglomerans_MP2__.RAST.CDS.3714

7. 13-methyl-tetra-decanoyl-ACP[acyl-carrier-protein] transferase, EC 2.3.1.180
   13-methyl-tetra-decanoyl-ACP + CoA ⇌ acyl carrier protein + fa3coa,Iso-C15:0 CoA Isopentadecanoyl-CoA  (cytoplasm)
   Genes: Pantoea_agglomerans_MP2__.RAST.CDS.3714 or Pantoea_agglomerans_MP2__.RAST.CDS.1622

8. 12-methyl-tridecanoyl-ACP[acyl-carrier-protein] transferase, EC 2.3.1.180
   12-methyl-tridecanoyl-ACP + CoA ⇌ acyl carrier protein + fa1coa,Iso-C14:0 CoA Isotetradecanoyl-CoA  (cytoplasm)
   Genes: Pantoea_agglomerans_MP2__.RAST.CDS.1622 or Pantoea_agglomerans_MP2__.RAST.CDS.3714

9. 3-methylbutanoyl-CoA[acyl-carrier-protein] transferase, EC 2.3.1.180
   acyl carrier protein + Isovaleryl-CoA ⇌ 3-methylbutanoyl-ACP,isovaleryl-ACP + CoA  (cytoplasm)
   Genes: Pantoea_agglomerans_MP2__.RAST.CDS.3714 or Pantoea_agglomerans_MP2__.RAST.CDS.1622

10. hexadecanoyl-ACP[acyl-carrier-protein] transferase, EC 2.3.1.180
   CoA + Palmitoyl-ACP (n-C16:0ACP) ⇌ acyl carrier protein + Palmitoyl-CoA (n-C16:0CoA)  (cytoplasm)
   Genes: Pantoea_agglomerans_MP2__.RAST.CDS.1622 or Pantoea_agglomerans_MP2__.RAST.CDS.3714

11. stearyl-ACP[acyl-carrier-protein] transferase, EC 2.3.1.180
   CoA + Octadecanoyl-ACP (n-C18:0ACP) ⇌ acyl carrier protein + Stearoyl-CoA (n-C18:0CoA)  (cytoplasm)
   Genes: Pantoea_agglomerans_MP2__.RAST.CDS.3714 or Pantoea_agglomerans_MP2__.RAST.CDS.1622

12. tetradecanoyl-ACP[acyl-carrier-protein] transferase, EC 2.3.1.180
   CoA + Myristoyl-ACP (n-C14:0ACP) ⇌ acyl carrier protein + Tetradecanoyl-CoA (n-C14:0CoA)  (cytoplasm)
   Genes: Pantoea_agglomerans_MP2__.RAST.CDS.3714 or Pantoea_agglomerans_MP2__.RAST.CDS.1622

13. myristoyl-1-acylglycerol-3-phosphate O-acyltransferase, EC 2.3.1.51
   1-tetradecanoyl-sn-glycerol 3-phosphate + Tetradecanoyl-CoA (n-C14:0CoA) → CoA + 1,2-ditetradecanoyl-sn-glycerol 3-phosphate  (cytoplasm)
   Genes: Pantoea_agglomerans_MP2__.RAST.CDS.3418

14. CDP-diacylglycerol synthetase (n-C14:0), EC 2.7.7.41
   CTP + H+ + 1,2-ditetradecanoyl-sn-glycerol 3-phosphate → CDP-1,2-ditetradecanoylglycerol + Diphosphate  (cytoplasm)
   Genes: Pantoea_agglomerans_MP2__.RAST.CDS.921

15. CDP-Diacylglycerol pyrophostatase (n-C14:0), EC 3.6.1.26
   CDP-1,2-ditetradecanoylglycerol + H2O → CMP + 2 H+ + 1,2-ditetradecanoyl-sn-glycerol 3-phosphate  (cytoplasm)
   Genes: Pantoea_agglomerans_MP2__.RAST.CDS.3894 or Pantoea_agglomerans_MP2__.RAST.CDS.4508

16. Phosphatidylglycerol synthase (n-C14:0), EC 2.7.8.5
   CDP-1,2-ditetradecanoylglycerol + Glycerol 3-phosphate → CMP + H+ + Phosphatidylglycerophosphate (ditetradecanoyl, n-C14:0)  (cytoplasm)
   Genes: Pantoea_agglomerans_MP2__.RAST.CDS.1542

17. phosphatidylglycerol phosphate phosphatase (n-C14:0), EC 3.1.3.27
   H2O + Phosphatidylglycerophosphate (ditetradecanoyl, n-C14:0) → Phosphatidylglycerol (ditetradecanoyl, n-C14:0) + phosphate  (cytoplasm)
   Genes: Pantoea_agglomerans_MP2__.RAST.CDS.1076 or Pantoea_agglomerans_MP2__.RAST.CDS.2224

18. myristoyl-cardiolipin synthase, EC 2.7.8.-
   2 Phosphatidylglycerol (ditetradecanoyl, n-C14:0) ⇌ cardiolipin (tetratetradecanoyl, n-C14:0) + Glycerol  (cytoplasm)
   Genes: Pantoea_agglomerans_MP2__.RAST.CDS.2258 or Pantoea_agglomerans_MP2__.RAST.CDS.1335

19. palmitoyl-cardiolipin synthase, EC 2.7.8.-
   2 Phosphatidylglycerol (dihexadecanoyl, n-C16:0) ⇌ cardiolipin (tetrahexadecanoyl, n-C16:0) + Glycerol  (cytoplasm)
   Genes: Pantoea_agglomerans_MP2__.RAST.CDS.2258 or Pantoea_agglomerans_MP2__.RAST.CDS.1335

20. stearoyl-cardiolipin synthase, EC 2.7.8.-
   2 Phosphatidylglycerol (dioctadecanoyl, n-C18:0) ⇌ cardiolipin (tetraoctadecanoyl, n-C18:0) + Glycerol  (cytoplasm)
   Genes: Pantoea_agglomerans_MP2__.RAST.CDS.2258 or Pantoea_agglomerans_MP2__.RAST.CDS.1335

21. anteisopentadecanoyl-cardiolipin synthase, EC 2.7.8.-
   2 Phosphatidylglycerol (12-methyl-tetradecanoyl, anteiso-C15) ⇌ cardiolipin (12-methyl-tetradecanoyl, anteiso-C15) + Glycerol  (cytoplasm)
   Genes: Pantoea_agglomerans_MP2__.RAST.CDS.2258 or Pantoea_agglomerans_MP2__.RAST.CDS.1335

22. anteisoheptadecanoyl-cardiolipin synthase, EC 2.7.8.-
   2 Phosphatidylglycerol (14-methyl-hexadecanoyl, anteiso-C17) ⇌ cardiolipin (14-methyl-hexadecanoyl, anteiso-C17) + Glycerol  (cytoplasm)
   Genes: Pantoea_agglomerans_MP2__.RAST.CDS.1335 or Pantoea_agglomerans_MP2__.RAST.CDS.2258

23. isotetradecanoyl-cardiolipin synthase, EC 2.7.8.-
   2 Phosphatidylglycerol (12-methyltridecanoyl, iso-C14) ⇌ cardiolipin (12-methyl-tridecanoyl, iso-C14) + Glycerol  (cytoplasm)
   Genes: Pantoea_agglomerans_MP2__.RAST.CDS.2258 or Pantoea_agglomerans_MP2__.RAST.CDS.1335

24. isopentadecanoyl-cardiolipin synthase, EC 2.7.8.-
   2 Phosphatidylglycerol (13-methyltetradecanoyl, iso-C15) ⇌ cardiolipin (13-methyl-tetradecanoyl, iso-C15) + Glycerol  (cytoplasm)
   Genes: Pantoea_agglomerans_MP2__.RAST.CDS.2258 or Pantoea_agglomerans_MP2__.RAST.CDS.1335

25. isohexadecanoyl-cardiolipin synthase, EC 2.7.8.-
   2 Phosphatidylglycerol (14-methylpentadecanoyl, iso-C16) ⇌ cardiolipin (14-methyl-pentadecanoyl, iso-C16) + Glycerol  (cytoplasm)
   Genes: Pantoea_agglomerans_MP2__.RAST.CDS.2258 or Pantoea_agglomerans_MP2__.RAST.CDS.1335

26. isoheptadecanoyl-cardiolipin synthase, EC 2.7.8.-
   2 Phosphatidylglycerol (15-methyl-hexadecanoyl, iso-C17) ⇌ cardiolipin (15-methyl-hexadecanoyl, iso-C17) + Glycerol  (cytoplasm)
   Genes: Pantoea_agglomerans_MP2__.RAST.CDS.2258 or Pantoea_agglomerans_MP2__.RAST.CDS.1335

27. Glycerol dehydrogenase, EC 1.1.1.6
   Glycerol + NAD+ → glycerone + H+ + NADH  (cytoplasm)
   Genes: Pantoea_agglomerans_MP2__.RAST.CDS.2393 or Pantoea_agglomerans_MP2__.RAST.CDS.281 or Pantoea_agglomerans_MP2__.RAST.CDS.2661

28. dihydroxyacetone kinase, EC 2.7.1.29
   ATP + glycerone → ADP + Dihydroxyacetone phosphate + H+  (cytoplasm)
   Genes: Pantoea_agglomerans_MP2__.RAST.CDS.265

29. Glycerol-3-Phosphate Dehydrogenase (NAD), EC 1.1.1.94
   Glycerol 3-phosphate + NAD+ ⇌ Dihydroxyacetone phosphate + H+ + NADH  (cytoplasm)
   Genes: Pantoea_agglomerans_MP2__.RAST.CDS.3904

30. Glycerol Kinase, EC 2.7.1.30
   ATP + Glycerol → ADP + Glycerol 3-phosphate + H+  (cytoplasm)
   Genes: Pantoea_agglomerans_MP2__.RAST.CDS.3887

31. glycerol-3-phosphate acyltransferase (C12:0), EC 2.3.1.15
   Dodecanoyl-ACP (n-C12:0ACP) + Glycerol 3-phosphate → 1-acyl-sn-glycerol 3-phosphate(2-) + acyl carrier protein  (cytoplasm)
   Genes: Pantoea_agglomerans_MP2__.RAST.CDS.4245 or (Pantoea_agglomerans_MP2__.RAST.CDS.1620 and Pantoea_agglomerans_MP2__.RAST.CDS.3443)

32. 1-tetradecanoyl-sn-glycerol 3-phosphate O-acyltransferase (n-C12:0), EC 2.3.1.51
   1-acyl-sn-glycerol 3-phosphate(2-) + Dodecanoyl-ACP (n-C12:0ACP) → acyl carrier protein + 1,2-didodecanoyl-sn-glycerol 3-phosphate  (cytoplasm)
   Genes: Pantoea_agglomerans_MP2__.RAST.CDS.3418

33. CDP-diacylglycerol synthetase (n-C12:0), EC 2.7.7.41
   CTP + H+ + 1,2-didodecanoyl-sn-glycerol 3-phosphate → CDP-1,2-didodecanoylglycerol + Diphosphate  (cytoplasm)
   Genes: Pantoea_agglomerans_MP2__.RAST.CDS.921

34. CDP-Diacylglycerol pyrophostatase (n-C12:0), EC 3.6.1.26
   CDP-1,2-didodecanoylglycerol + H2O → CMP + 2 H+ + 1,2-didodecanoyl-sn-glycerol 3-phosphate  (cytoplasm)
   Genes: Pantoea_agglomerans_MP2__.RAST.CDS.3894 or Pantoea_agglomerans_MP2__.RAST.CDS.4508

35. Phosphatidylglycerol synthase (n-C12:0), EC 2.7.8.5
   CDP-1,2-didodecanoylglycerol + Glycerol 3-phosphate → CMP + H+ + Phosphatidylglycerophosphate (didodecanoyl, n-C12:0)  (cytoplasm)
   Genes: Pantoea_agglomerans_MP2__.RAST.CDS.1542

36. phosphatidylglycerol phosphate phosphatase (n-C14:0), EC 3.1.3.27
   H2O + Phosphatidylglycerophosphate (didodecanoyl, n-C12:0) → Phosphatidylglycerol (didodecanoyl, n-C12:0) + phosphate  (cytoplasm)
   Genes: Pantoea_agglomerans_MP2__.RAST.CDS.1076 or Pantoea_agglomerans_MP2__.RAST.CDS.2224

37. Phosphatidylserine syntase (n-C12:0), EC 2.7.8.8
   CDP-1,2-didodecanoylglycerol + L-serine → CMP + H+ + phosphatidylserine (didodecanoyl, n-C12:0)  (cytoplasm)
   Genes: Pantoea_agglomerans_MP2__.RAST.CDS.3168

38. Phosphatidylserine decarboxylase (n-C12:0), EC 4.1.1.65
   H+ + phosphatidylserine (didodecanoyl, n-C12:0) → CO2 + phosphatidylethanolamine (didodecanoyl, n-C12:0)  (cytoplasm)
   Genes: Pantoea_agglomerans_MP2__.RAST.CDS.3549

39. Lysophospholipase L1 (2-acylglycerophosphotidate, n-C12:0), EC 3.1.1.5
   1-acyl-sn-glycerol 3-phosphate(2-) + H2O → laurate + Glycerol 3-phosphate + H+  (cytoplasm)
   Genes: Pantoea_agglomerans_MP2__.RAST.CDS.4163

40. glycerol-3-phosphate acyltransferase (C14:0), EC 2.3.1.15
   Glycerol 3-phosphate + Myristoyl-ACP (n-C14:0ACP) → 1-tetradecanoyl-sn-glycerol 3-phosphate + acyl carrier protein  (cytoplasm)
   Genes: Pantoea_agglomerans_MP2__.RAST.CDS.4245 or (Pantoea_agglomerans_MP2__.RAST.CDS.1620 and Pantoea_agglomerans_MP2__.RAST.CDS.3443)

41. 1-tetradecanoyl-sn-glycerol 3-phosphate O-acyltransferase (n-C14:0), EC 2.3.1.51
   1-tetradecanoyl-sn-glycerol 3-phosphate + Myristoyl-ACP (n-C14:0ACP) → acyl carrier protein + 1,2-ditetradecanoyl-sn-glycerol 3-phosphate  (cytoplasm)
   Genes: Pantoea_agglomerans_MP2__.RAST.CDS.3418

42. Lysophospholipase L1 (2-acylglycerophosphotidate, n-C14:0), EC 3.1.1.5
   1-tetradecanoyl-sn-glycerol 3-phosphate + H2O → Glycerol 3-phosphate + H+ + tetradecanoate (n-C14:0)  (cytoplasm)
   Genes: Pantoea_agglomerans_MP2__.RAST.CDS.4163

43. glycerol-3-phosphate acyltransferase (C14:1), EC 2.3.1.15
   Glycerol 3-phosphate + cis-tetradec-7-enoyl-[acyl-carrier protein] (n-C14:1) → 1-tetradec-7-enoyl-sn-glycerol 3-phosphate + acyl carrier protein  (cytoplasm)
   Genes: Pantoea_agglomerans_MP2__.RAST.CDS.4245 or (Pantoea_agglomerans_MP2__.RAST.CDS.1620 and Pantoea_agglomerans_MP2__.RAST.CDS.3443)

44. 1-tetradec-7-enoyl-sn-glycerol 3-phosphate O-acyltransferase (n-C14:1), EC 2.3.1.51
   1-tetradec-7-enoyl-sn-glycerol 3-phosphate + cis-tetradec-7-enoyl-[acyl-carrier protein] (n-C14:1) → acyl carrier protein + 1,2-ditetradec-7-enoyl-sn-glycerol 3-phosphate  (cytoplasm)
   Genes: Pantoea_agglomerans_MP2__.RAST.CDS.3418

45. CDP-diacylglycerol synthetase (n-C14:1), EC 2.7.7.41
   CTP + H+ + 1,2-ditetradec-7-enoyl-sn-glycerol 3-phosphate → CDP-1,2-ditetradec-7-enoylglycerol + Diphosphate  (cytoplasm)
   Genes: Pantoea_agglomerans_MP2__.RAST.CDS.921

46. CDP-Diacylglycerol pyrophostatase (n-C14:1), EC 3.6.1.26
   CDP-1,2-ditetradec-7-enoylglycerol + H2O → CMP + 2 H+ + 1,2-ditetradec-7-enoyl-sn-glycerol 3-phosphate  (cytoplasm)
   Genes: Pantoea_agglomerans_MP2__.RAST.CDS.4508 or Pantoea_agglomerans_MP2__.RAST.CDS.3894

47. Phosphatidylglycerol synthase (n-C14:1), EC 2.7.8.5
   CDP-1,2-ditetradec-7-enoylglycerol + Glycerol 3-phosphate → CMP + H+ + Phosphatidylglycerophosphate (ditetradec-7-enoyl, n-C14:1)  (cytoplasm)
   Genes: Pantoea_agglomerans_MP2__.RAST.CDS.1542

48. phosphatidylglycerol phosphate phosphatase (n-C14:1), EC 3.1.3.27
   H2O + Phosphatidylglycerophosphate (ditetradec-7-enoyl, n-C14:1) → Phosphatidylglycerol (ditetradec-7-enoyl, n-C14:1) + phosphate  (cytoplasm)
   Genes: Pantoea_agglomerans_MP2__.RAST.CDS.1076 or Pantoea_agglomerans_MP2__.RAST.CDS.2224

49. Phosphatidylserine syntase (n-C14:1), EC 2.7.8.8
   CDP-1,2-ditetradec-7-enoylglycerol + L-serine → CMP + H+ + phosphatidylserine (ditetradec-7-enoyl, n-C14:1)  (cytoplasm)
   Genes: Pantoea_agglomerans_MP2__.RAST.CDS.3168

50. Phosphatidylserine decarboxylase (n-C14:1), EC 4.1.1.65
   H+ + phosphatidylserine (ditetradec-7-enoyl, n-C14:1) → CO2 + phosphatidylethanolamine (ditetradec-7-enoyl, n-C14:1)  (cytoplasm)
   Genes: Pantoea_agglomerans_MP2__.RAST.CDS.3549

51. Lysophospholipase L1 (2-acylglycerophosphotidate, n-C14:1), EC 3.1.1.5
   1-tetradec-7-enoyl-sn-glycerol 3-phosphate + H2O → Glycerol 3-phosphate + H+ + tetradecenoate (n-C14:1)  (cytoplasm)
   Genes: Pantoea_agglomerans_MP2__.RAST.CDS.4163

52. glycerol-3-phosphate acyltransferase (C16:0), EC 2.3.1.15
   Glycerol 3-phosphate + Palmitoyl-ACP (n-C16:0ACP) → 1-hexadecanoyl-sn-glycerol 3-phosphate + acyl carrier protein  (cytoplasm)
   Genes: Pantoea_agglomerans_MP2__.RAST.CDS.4245 or (Pantoea_agglomerans_MP2__.RAST.CDS.3443 and Pantoea_agglomerans_MP2__.RAST.CDS.1620)

53. palmitoyl-1-acylglycerol-3-phosphate O-acyltransferase, EC 2.3.1.51
   1-hexadecanoyl-sn-glycerol 3-phosphate + Palmitoyl-CoA (n-C16:0CoA) → CoA + 1,2-dihexadecanoyl-sn-glycerol 3-phosphate  (cytoplasm)
   Genes: Pantoea_agglomerans_MP2__.RAST.CDS.3418

54. CDP-diacylglycerol synthetase (n-C16:0), EC 2.7.7.41
   CTP + H+ + 1,2-dihexadecanoyl-sn-glycerol 3-phosphate → CDP-1,2-dihexadecanoylglycerol + Diphosphate  (cytoplasm)
   Genes: Pantoea_agglomerans_MP2__.RAST.CDS.921

55. CDP-Diacylglycerol pyrophostatase (n-C16:0), EC 3.6.1.26
   CDP-1,2-dihexadecanoylglycerol + H2O → CMP + 2 H+ + 1,2-dihexadecanoyl-sn-glycerol 3-phosphate  (cytoplasm)
   Genes: Pantoea_agglomerans_MP2__.RAST.CDS.3894 or Pantoea_agglomerans_MP2__.RAST.CDS.4508

56. Phosphatidylglycerol synthase (n-C16:0), EC 2.7.8.5
   CDP-1,2-dihexadecanoylglycerol + Glycerol 3-phosphate → CMP + H+ + Phosphatidylglycerophosphate (dihexadecanoyl, n-C16:0)  (cytoplasm)
   Genes: Pantoea_agglomerans_MP2__.RAST.CDS.1542

57. phosphatidylglycerol phosphate phosphatase (n-C16:0), EC 3.1.3.27
   H2O + Phosphatidylglycerophosphate (dihexadecanoyl, n-C16:0) → Phosphatidylglycerol (dihexadecanoyl, n-C16:0) + phosphate  (cytoplasm)
   Genes: Pantoea_agglomerans_MP2__.RAST.CDS.1076 or Pantoea_agglomerans_MP2__.RAST.CDS.2224

58. Phosphatidylserine syntase (n-C16:0), EC 2.7.8.8
   CDP-1,2-dihexadecanoylglycerol + L-serine → CMP + H+ + phosphatidylserine (dihexadecanoyl, n-C16:0)  (cytoplasm)
   Genes: Pantoea_agglomerans_MP2__.RAST.CDS.3168

59. Phosphatidylserine decarboxylase (n-C16:0), EC 4.1.1.65
   H+ + phosphatidylserine (dihexadecanoyl, n-C16:0) → CO2 + phosphatidylethanolamine (dihexadecanoyl, n-C16:0)  (cytoplasm)
   Genes: Pantoea_agglomerans_MP2__.RAST.CDS.3549

60. 1-hexadecanoyl-sn-glycerol 3-phosphate O-acyltransferase (n-C16:0), EC 2.3.1.51
   1-hexadecanoyl-sn-glycerol 3-phosphate + Palmitoyl-ACP (n-C16:0ACP) → acyl carrier protein + 1,2-dihexadecanoyl-sn-glycerol 3-phosphate  (cytoplasm)
   Genes: Pantoea_agglomerans_MP2__.RAST.CDS.3418

61. Lysophospholipase L1 (2-acylglycerophosphotidate, n-C16:0), EC 3.1.1.5
   1-hexadecanoyl-sn-glycerol 3-phosphate + H2O → Glycerol 3-phosphate + H+ + Hexadecanoate (n-C16:0)  (cytoplasm)
   Genes: Pantoea_agglomerans_MP2__.RAST.CDS.4163

62. glycerol-3-phosphate acyltransferase (C16:1), EC 2.3.1.15
   Glycerol 3-phosphate + cis-hexadec-9-enoyl-[acyl-carrier protein] (n-C16:1) → 1-hexadec-9-enoyl-sn-glycerol 3-phosphate + acyl carrier protein  (cytoplasm)
   Genes: Pantoea_agglomerans_MP2__.RAST.CDS.4245 or (Pantoea_agglomerans_MP2__.RAST.CDS.3443 and Pantoea_agglomerans_MP2__.RAST.CDS.1620)

63. 1-hexadec-7-enoyl-sn-glycerol 3-phosphate O-acyltransferase (n-C16:1), EC 2.3.1.51
   1-hexadec-9-enoyl-sn-glycerol 3-phosphate + cis-hexadec-9-enoyl-[acyl-carrier protein] (n-C16:1) → acyl carrier protein + 1,2-dihexadec-9-enoyl-sn-glycerol 3-phosphate  (cytoplasm)
   Genes: Pantoea_agglomerans_MP2__.RAST.CDS.3418

64. CDP-diacylglycerol synthetase (n-C16:1), EC 2.7.7.41
   CTP + H+ + 1,2-dihexadec-9-enoyl-sn-glycerol 3-phosphate → CDP-1,2-dihexadec-9-enoylglycerol + Diphosphate  (cytoplasm)
   Genes: Pantoea_agglomerans_MP2__.RAST.CDS.921

65. CDP-Diacylglycerol pyrophostatase (n-C16:1), EC 3.6.1.26
   CDP-1,2-dihexadec-9-enoylglycerol + H2O → CMP + 2 H+ + 1,2-dihexadec-9-enoyl-sn-glycerol 3-phosphate  (cytoplasm)
   Genes: Pantoea_agglomerans_MP2__.RAST.CDS.4508 or Pantoea_agglomerans_MP2__.RAST.CDS.3894

66. Phosphatidylglycerol synthase (n-C16:1), EC 2.7.8.5
   CDP-1,2-dihexadec-9-enoylglycerol + Glycerol 3-phosphate → CMP + H+ + Phosphatidylglycerophosphate (dihexadec-9-enoyl, n-C16:1)  (cytoplasm)
   Genes: Pantoea_agglomerans_MP2__.RAST.CDS.1542

67. phosphatidylglycerol phosphate phosphatase (n-C16:1), EC 3.1.3.27
   H2O + Phosphatidylglycerophosphate (dihexadec-9-enoyl, n-C16:1) → Phosphatidylglycerol (dihexadec-9-enoyl, n-C16:1) + phosphate  (cytoplasm)
   Genes: Pantoea_agglomerans_MP2__.RAST.CDS.1076 or Pantoea_agglomerans_MP2__.RAST.CDS.2224

68. Phosphatidylserine syntase (n-C16:1), EC 2.7.8.8
   CDP-1,2-dihexadec-9-enoylglycerol + L-serine → CMP + H+ + phosphatidylserine (dihexadec-9-enoyl, n-C16:1)  (cytoplasm)
   Genes: Pantoea_agglomerans_MP2__.RAST.CDS.3168

69. Phosphatidylserine decarboxylase (n-C16:1), EC 4.1.1.65
   H+ + phosphatidylserine (dihexadec-9-enoyl, n-C16:1) → CO2 + phosphatidylethanolamine (dihexadec-9enoyl, n-C16:1)  (cytoplasm)
   Genes: Pantoea_agglomerans_MP2__.RAST.CDS.3549

70. Lysophospholipase L1 (2-acylglycerophosphotidate, n-C16:1), EC 3.1.1.5
   1-hexadec-9-enoyl-sn-glycerol 3-phosphate + H2O → Glycerol 3-phosphate + H+ + Hexadecenoate (n-C16:1)  (cytoplasm)
   Genes: Pantoea_agglomerans_MP2__.RAST.CDS.4163

71. glycerol-3-phosphate acyltransferase (C18:0), EC 2.3.1.15
   Glycerol 3-phosphate + Octadecanoyl-ACP (n-C18:0ACP) → 1-octadecanoyl-sn-glycerol 3-phosphate + acyl carrier protein  (cytoplasm)
   Genes: Pantoea_agglomerans_MP2__.RAST.CDS.4245 or (Pantoea_agglomerans_MP2__.RAST.CDS.3443 and Pantoea_agglomerans_MP2__.RAST.CDS.1620)

72. stearoyl-1-acylglycerol-3-phosphate O-acyltransferase, EC 2.3.1.51
   1-octadecanoyl-sn-glycerol 3-phosphate + Stearoyl-CoA (n-C18:0CoA) → CoA + 1,2-dioctadecanoyl-sn-glycerol 3-phosphate  (cytoplasm)
   Genes: Pantoea_agglomerans_MP2__.RAST.CDS.3418

73. CDP-diacylglycerol synthetase (n-C18:0), EC 2.7.7.41
   CTP + H+ + 1,2-dioctadecanoyl-sn-glycerol 3-phosphate → CDP-1,2-dioctadecanoylglycerol + Diphosphate  (cytoplasm)
   Genes: Pantoea_agglomerans_MP2__.RAST.CDS.921

74. CDP-Diacylglycerol pyrophostatase (n-C18:0), EC 3.6.1.26
   CDP-1,2-dioctadecanoylglycerol + H2O → CMP + 2 H+ + 1,2-dioctadecanoyl-sn-glycerol 3-phosphate  (cytoplasm)
   Genes: Pantoea_agglomerans_MP2__.RAST.CDS.3894 or Pantoea_agglomerans_MP2__.RAST.CDS.4508

75. Phosphatidylglycerol synthase (n-C18:0), EC 2.7.8.5
   CDP-1,2-dioctadecanoylglycerol + Glycerol 3-phosphate → CMP + H+ + Phosphatidylglycerophosphate (dioctadecanoyl, n-C18:0)  (cytoplasm)
   Genes: Pantoea_agglomerans_MP2__.RAST.CDS.1542

76. phosphatidylglycerol phosphate phosphatase (n-C18:0), EC 3.1.3.27
   H2O + Phosphatidylglycerophosphate (dioctadecanoyl, n-C18:0) → Phosphatidylglycerol (dioctadecanoyl, n-C18:0) + phosphate  (cytoplasm)
   Genes: Pantoea_agglomerans_MP2__.RAST.CDS.1076 or Pantoea_agglomerans_MP2__.RAST.CDS.2224

77. Phosphatidylserine syntase (n-C18:0), EC 2.7.8.8
   CDP-1,2-dioctadecanoylglycerol + L-serine → CMP + H+ + phosphatidylserine (dioctadecanoyl, n-C18:0)  (cytoplasm)
   Genes: Pantoea_agglomerans_MP2__.RAST.CDS.3168

78. Phosphatidylserine decarboxylase (n-C18:0), EC 4.1.1.65
   H+ + phosphatidylserine (dioctadecanoyl, n-C18:0) → CO2 + phosphatidylethanolamine (dioctadecanoyl, n-C18:0)  (cytoplasm)
   Genes: Pantoea_agglomerans_MP2__.RAST.CDS.3549

79. 1-octadecanoyl-sn-glycerol 3-phosphate O-acyltransferase (n-C18:0), EC 2.3.1.51
   1-octadecanoyl-sn-glycerol 3-phosphate + Octadecanoyl-ACP (n-C18:0ACP) → acyl carrier protein + 1,2-dioctadecanoyl-sn-glycerol 3-phosphate  (cytoplasm)
   Genes: Pantoea_agglomerans_MP2__.RAST.CDS.3418

80. Lysophospholipase L1 (2-acylglycerophosphotidate, n-C18:0), EC 3.1.1.5
   1-octadecanoyl-sn-glycerol 3-phosphate + H2O → Glycerol 3-phosphate + H+ + octadecanoate (n-C18:0)  (cytoplasm)
   Genes: Pantoea_agglomerans_MP2__.RAST.CDS.4163

81. glycerol-3-phosphate acyltransferase (C18:1), EC 2.3.1.15
   Glycerol 3-phosphate + cis-octadec-11-enoyl-[acyl-carrier protein] (n-C18:1) → 1-octadec-11-enoyl-sn-glycerol 3-phosphate + acyl carrier protein  (cytoplasm)
   Genes: Pantoea_agglomerans_MP2__.RAST.CDS.4245 or (Pantoea_agglomerans_MP2__.RAST.CDS.3443 and Pantoea_agglomerans_MP2__.RAST.CDS.1620)

82. 1-octadec-7-enoyl-sn-glycerol 3-phosphate O-acyltransferase (n-C18:1), EC 2.3.1.51
   1-octadec-11-enoyl-sn-glycerol 3-phosphate + cis-octadec-11-enoyl-[acyl-carrier protein] (n-C18:1) → acyl carrier protein + 1,2-dioctadec-11-enoyl-sn-glycerol 3-phosphate  (cytoplasm)
   Genes: Pantoea_agglomerans_MP2__.RAST.CDS.3418

83. CDP-diacylglycerol synthetase (n-C18:1), EC 2.7.7.41
   CTP + H+ + 1,2-dioctadec-11-enoyl-sn-glycerol 3-phosphate → CDP-1,2-dioctadec-11-enoylglycerol + Diphosphate  (cytoplasm)
   Genes: Pantoea_agglomerans_MP2__.RAST.CDS.921

84. CDP-Diacylglycerol pyrophostatase (n-C18:1), EC 3.6.1.26
   CDP-1,2-dioctadec-11-enoylglycerol + H2O → CMP + 2 H+ + 1,2-dioctadec-11-enoyl-sn-glycerol 3-phosphate  (cytoplasm)
   Genes: Pantoea_agglomerans_MP2__.RAST.CDS.4508 or Pantoea_agglomerans_MP2__.RAST.CDS.3894

85. Phosphatidylglycerol synthase (n-C18:1), EC 2.7.8.5
   CDP-1,2-dioctadec-11-enoylglycerol + Glycerol 3-phosphate → CMP + H+ + Phosphatidylglycerophosphate (dioctadec-11-enoyl, n-C18:1)  (cytoplasm)
   Genes: Pantoea_agglomerans_MP2__.RAST.CDS.1542

86. phosphatidylglycerol phosphate phosphatase (n-C18:1), EC 3.1.3.27
   H2O + Phosphatidylglycerophosphate (dioctadec-11-enoyl, n-C18:1) → Phosphatidylglycerol (dioctadec-11-enoyl, n-C18:1) + phosphate  (cytoplasm)
   Genes: Pantoea_agglomerans_MP2__.RAST.CDS.1076 or Pantoea_agglomerans_MP2__.RAST.CDS.2224

87. Phosphatidylserine syntase (n-C18:1), EC 2.7.8.8
   CDP-1,2-dioctadec-11-enoylglycerol + L-serine → CMP + H+ + phosphatidylserine (dioctadec-11-enoyl, n-C18:1)  (cytoplasm)
   Genes: Pantoea_agglomerans_MP2__.RAST.CDS.3168

88. Phosphatidylserine decarboxylase (n-C18:1), EC 4.1.1.65
   H+ + phosphatidylserine (dioctadec-11-enoyl, n-C18:1) → CO2 + phosphatidylethanolamine (dioctadec-11-enoyl, n-C18:1)  (cytoplasm)
   Genes: Pantoea_agglomerans_MP2__.RAST.CDS.3549

89. Lysophospholipase L1 (2-acylglycerophosphotidate, n-C18:1), EC 3.1.1.5
   1-octadec-11-enoyl-sn-glycerol 3-phosphate + H2O → Glycerol 3-phosphate + H+ + octadecenoate (n-C18:1)  (cytoplasm)
   Genes: Pantoea_agglomerans_MP2__.RAST.CDS.4163

90. anteisopentadecanoyl-glycerol-3-phosphate O-acyltransferase, EC 2.3.1.15
   fa4coa,Anteiso-C15:0 CoA Anteisopentadecanoyl-CoA + Glycerol 3-phosphate + H+ → 1-anteisopentadecanoyl-sn-glycerol 3-phosphate (12-methyl-tetradecanoyl, anteiso-C15) + CoA  (cytoplasm)
   Genes: Pantoea_agglomerans_MP2__.RAST.CDS.4245 or (Pantoea_agglomerans_MP2__.RAST.CDS.1620 and Pantoea_agglomerans_MP2__.RAST.CDS.3443)

91. anteisopentadecanoyl-1-acylglycerol-3-phosphate O-acyltransferase, EC 2.3.1.51
   1-anteisopentadecanoyl-sn-glycerol 3-phosphate (12-methyl-tetradecanoyl, anteiso-C15) + fa4coa,Anteiso-C15:0 CoA Anteisopentadecanoyl-CoA → CoA + H+ + 1,2-dianteisopentadecanoyl-sn-glycerol 3-phosphate (12-methyl-tetradecanoyl, anteiso-C15)  (cytoplasm)
   Genes: Pantoea_agglomerans_MP2__.RAST.CDS.3418

92. anteisopentadecanoyl-phosphatidate cytidylyltransferase, EC 2.7.7.41
   CTP + H+ + 1,2-dianteisopentadecanoyl-sn-glycerol 3-phosphate (12-methyl-tetradecanoyl, anteiso-C15) → CDP-1,2-dianteisopentadecanoylglycerol (12-methyl-tetradecanoyl, anteiso-C15) + Diphosphate  (cytoplasm)
   Genes: Pantoea_agglomerans_MP2__.RAST.CDS.921

93. anteisopentadecanoyl-CDPdiacylglycerolsn-glycerol-3-phosphate 3-phosphatidyltransferase, EC 2.7.8.5
   CDP-1,2-dianteisopentadecanoylglycerol (12-methyl-tetradecanoyl, anteiso-C15) + Glycerol 3-phosphate → CMP + H+ + Phosphatidylglycerophosphate (12-methyl-tetradecanoyl, anteiso-C15)  (cytoplasm)
   Genes: Pantoea_agglomerans_MP2__.RAST.CDS.1542

94. anteisopentadecanoyl-Phosphatidylglycerophosphate phosphohydrolase, EC 3.1.3.27
   H2O + Phosphatidylglycerophosphate (12-methyl-tetradecanoyl, anteiso-C15) → Phosphatidylglycerol (12-methyl-tetradecanoyl, anteiso-C15) + phosphate  (cytoplasm)
   Genes: Pantoea_agglomerans_MP2__.RAST.CDS.1076 or Pantoea_agglomerans_MP2__.RAST.CDS.2224

95. anteisopentadecanoyl-CDPdiacylglycerol-serine O-phosphatidyltransferase, EC 2.7.8.8
   CDP-1,2-dianteisopentadecanoylglycerol (12-methyl-tetradecanoyl, anteiso-C15) + L-serine → CMP + H+ + Phosphatidylserine (12-methyl-tetradecanoyl, anteiso-C15)  (cytoplasm)
   Genes: Pantoea_agglomerans_MP2__.RAST.CDS.3168

96. anteisopentadecanoyl-phosphatidylserine decarboxylase, EC 4.1.1.65
   H+ + Phosphatidylserine (12-methyl-tetradecanoyl, anteiso-C15) → CO2 + Phosphatidylethanolamine (12-methyl-tetradecanoyl, anteiso-C15)  (cytoplasm)
   Genes: Pantoea_agglomerans_MP2__.RAST.CDS.3549

Subsystem: Glycerophospholipid metabolism